# Non-homologous end-joining - Drosophila yakuba
KEGG pathway dya03450
Organism: Drosophila yakuba (Eukaryotes > Animals > Insects > Diptera)
The steps and any description are KEGG's general ones. This genome's genes are matched to them by orthology.
Class: Genetic Information Processing > Replication and repair

Genes:
- Dyak_GE14031: uncharacterized protein [K04799; EC 3.1.-.-]
- Dyak_GE14184: uncharacterized protein [K10866; EC 3.6.-.-]
- Dyak_GE16147: uncharacterized protein [K10777; EC 6.5.1.1]
- Dyak_GE18523: uncharacterized protein, isoform A [K10865]
- Dyak_GE19388: uncharacterized protein [K10885]
- Dyak_GE26092: uncharacterized protein, isoform A [K10884]
